Gut microbiome atlas model msp_0260: Steroid hormone biosynthesis
Organism: Prevotella lascolaii (metagenomic species pangenome msp_0260)
4 reactions.
The model file names no subsystems; reactions are grouped by the subsystem or pathway that their identifiers have in BiGG, VMH, KEGG or MetaCyc, so a group may be only a fragment of its pathway.

- H2O + Dehydroepiandrosterone sulfate → Sulfate + H+ + DHA in the cytosol. 3beta-Hydroxyandrost-5-en-17-one 3-sulfate sulfohydrolase (EC 3.1.6.2), no gene assigned.
- Sulfate + Cholesterol ⇌ H2O + Cholesterol sulfate in the cytosol. Cholesterol-sulfate sulfohydrolase (EC 3.1.6.2), no gene assigned.
- Sulfate + Pregnenolone ⇌ H2O + Pregnenolone sulfate in the cytosol. Pregnenolone-sulfate sulfohydrolase (EC 3.1.6.2), no gene assigned.
- H2O + Estrone 3-sulfate → Sulfate + H+ + Estrone in the cytosol. Estrone 3-sulfate sulfohydrolase (EC 3.1.6.1), no gene assigned.